# Pinene, camphor and geraniol degradation - Phreatobacter stygius
KEGG pathway pstg00907
Organism: Phreatobacter stygius (Prokaryotes > Bacteria > Alphaproteobacteria > Phreatobacter)
Derived from the reference map by orthology, which does not show that the pathway is active here.
Class: Metabolism > Metabolism of terpenoids and polyketides

## Reactions
Geranoyl-CoA => 3-(4-Methylpent-3-en-1-yl)pent-2-enedioyl-CoA. ATP + Geranoyl-CoA + HCO3- <=> ADP + Orthophosphate + 3-(4-Methylpent-3-en-1-yl)pent-2-enedioyl-CoA (R03494, EC 6.4.1.5). Catalysed by geranyl-CoA carboxylase alpha subunit: E8M01_13240, E8M01_29610; geranyl-CoA carboxylase beta subunit: E8M01_13245, E8M01_29615.
3-Hydroxy-3-(4-methylpent-3-en-1-yl)glutaryl-CoA => 7-Methyl-3-oxo-6-octenoyl-CoA. 3-Hydroxy-3-(4-methylpent-3-en-1-yl)glutaryl-CoA <=> 7-Methyl-3-oxo-6-octenoyl-CoA + Acetate (R08090, EC 4.1.3.4). Catalysed by hydroxymethylglutaryl-CoA lyase: E8M01_14600, E8M01_33800.
(2E)-5-Methylhexa-2,4-dienoyl-CoA => 3-Hydroxy-5-methylhex-4-enoyl-CoA. (2E)-5-Methylhexa-2,4-dienoyl-CoA + H2O <=> 3-Hydroxy-5-methylhex-4-enoyl-CoA (R08093, EC 4.2.1.17). Catalysed by enoyl-CoA hydratase: E8M01_14005, E8M01_15500; 3-hydroxyacyl-CoA dehydrogenase / enoyl-CoA hydratase / 3-hydroxybutyryl-CoA epimerase: E8M01_15095, E8M01_27420.
3-Hydroxy-5-methylhex-4-enoyl-CoA => 5-Methyl-3-oxo-4-hexenoyl-CoA. 3-Hydroxy-5-methylhex-4-enoyl-CoA + NAD+ <=> 5-Methyl-3-oxo-4-hexenoyl-CoA + NADH + H+ (R08094, EC 1.1.1.35). Catalysed by 3-hydroxyacyl-CoA dehydrogenase / enoyl-CoA hydratase / 3-hydroxybutyryl-CoA epimerase: E8M01_15095, E8M01_27420.
cis-2-Methyl-5-isopropylhexa-2,5-dienoyl-CoA => 3-Hydroxy-2,6-dimethyl-5-methylene-heptanoyl-CoA. cis-2-Methyl-5-isopropylhexa-2,5-dienoyl-CoA + H2O <=> 3-Hydroxy-2,6-dimethyl-5-methylene-heptanoyl-CoA (R06411, EC 4.2.1.17). Catalysed by enoyl-CoA hydratase: E8M01_14005, E8M01_15500; 3-hydroxyacyl-CoA dehydrogenase / enoyl-CoA hydratase / 3-hydroxybutyryl-CoA epimerase: E8M01_15095, E8M01_27420.
trans-2-Methyl-5-isopropylhexa-2,5-dienoyl-CoA => 3-Hydroxy-2,6-dimethyl-5-methylene-heptanoyl-CoA. trans-2-Methyl-5-isopropylhexa-2,5-dienoyl-CoA + H2O <=> 3-Hydroxy-2,6-dimethyl-5-methylene-heptanoyl-CoA (R06412, EC 4.2.1.17). Catalysed by enoyl-CoA hydratase: E8M01_14005, E8M01_15500; 3-hydroxyacyl-CoA dehydrogenase / enoyl-CoA hydratase / 3-hydroxybutyryl-CoA epimerase: E8M01_15095, E8M01_27420.
